Taurine and hypotaurine metabolism - Rathayibacter sp. VKM Ac-2759
KEGG pathway rath00430
Organism: Rathayibacter sp. VKM Ac-2759 (Prokaryotes > Bacteria > Actinomycetota > Rathayibacter)
Projected from a reference pathway through KEGG orthologs, so not all of it need apply to this organism.
Only part of this genome's gene assignments is listed here.
Class: Metabolism > Metabolism of other amino acids

Reactions
Taurine => 5-L-Glutamyl-taurine. (5-L-Glutamyl)-peptide + Taurine <=> Peptide + 5-L-Glutamyl-taurine (R01687, EC 2.3.2.2). Catalysed by gamma-glutamyltranspeptidase / glutathione hydrolase: GSU68_18025.
L-Alanine <=> Pyruvate. L-Alanine + NAD+ + H2O <=> Pyruvate + Ammonia + NADH + H+ (R00396, EC 1.4.1.1). Catalysed by alanine dehydrogenase: ald (GSU68_07520).
